# Photosynthesis > photophosphorylation > chlororespiration > NADH dehydrogenase-like (NDH) complex > subcomplex A > component NdhL

Organism: Cardamine hirsuta
Source: MapMan bin assignment (PLAZA 5.0)

Genes assigned to this bin (1):
- CARHR064020

Identifier: 1.1.8.1.2.5
Parent bin: Photosynthesis > photophosphorylation > chlororespiration > NADH dehydrogenase-like (NDH) complex > subcomplex A
